# Photosynthesis > photophosphorylation > cytochrome b6/f complex > assembly > CCB cytochrome b6 maturation system (system IV) > assembly factor (CCB1)

Organism: Trochodendron aralioides
Source: MapMan bin assignment (PLAZA 5.0)

Genes assigned to this bin (1):
- TAR622G0848

Identifier: 1.1.2.9.1.1
Parent bin: Photosynthesis > photophosphorylation > cytochrome b6/f complex > assembly > CCB cytochrome b6 maturation system (system IV)
